Citric Acid Cycle in Thermus amyloliquefaciens YIM 77409
Subsystem of EMBL GEMs Thermus amyloliquefaciens YIM 77409, a genome-scale metabolic model of Thermus amyloliquefaciens YIM 77409. It holds 12 reactions and 15 genes.
The model file names no subsystems; reactions are grouped by the subsystem or pathway that their identifiers have in BiGG, VMH, KEGG or MetaCyc, so a group may be only a fragment of its pathway.

reaction | equation | compartment | EC | gene rule | PMID
AKGDb: Oxoglutarate dehydrogenase (dihydrolipoamide S-succinyltransferase) | CoA + S Succinyldihydrolipoamide => Succinyl-CoA + Dihydrolipoamide | cytosol | 2.3.1.61 | WP_038055398.1 | -
SUCOAS: Succinyl-CoA synthetase (ADP-forming) | ATP + CoA + Succinate <=> ADP + Phosphate + Succinyl-CoA | cytosol | 6.2.1.5 | WP_038056305.1 and WP_038056307.1 | -
FRD2: Fumarate reductase | Fumarate + Menaquinol 8 => Menaquinone 8 + Succinate | cytosol | - | WP_038057701.1 and WP_038057703.1 and WP_038057705.1 and WP_038057711.1 | -
FRD3: Fumarate reductase | 2-Demethylmenaquinol 8 + Fumarate => 2-Demethylmenaquinone 8 + Succinate | cytosol | 1.3.99.1 | WP_038057701.1 and WP_038057703.1 and WP_038057705.1 and WP_038057711.1 | -
FUM: Fumarase | Fumarate + H2O <=> L-Malate | cytosol | 4.2.1.2 | WP_038056335.1 | -
MDH: Malate dehydrogenase | L-Malate + NAD+ <=> H+ + NADH + Oxaloacetate | cytosol | 1.1.1.37 | WP_038056135.1 or WP_038057912.1 | -
CS: Citrate synthase | Acetyl-CoA + H2O + Oxaloacetate => Citrate + CoA + H+ | cytosol | 2.3.3.3 | WP_038056021.1 | -
ACONT: Aconitase | Citrate <=> Isocitrate | cytosol | 4.2.1.3 | WP_038056397.1 or (WP_038055330.1 and WP_038055331.1) | -
ACONTb: Aconitase (half-reaction B, Isocitrate hydro-lyase) | Cis-Aconitate + H2O <=> Isocitrate | cytosol | 4.2.1.3 | WP_038056397.1 | -
ICDHyr: Isocitrate dehydrogenase (NADP) | Isocitrate + NADP+ <=> 2-Oxoglutarate + CO2 + NADPH | cytosol | 1.1.1.42 | WP_038057638.1 | -
ACONTa: Aconitase (half-reaction A, Citrate hydro-lyase) | Citrate <=> Cis-Aconitate + H2O | cytosol | 4.2.1.3 | WP_038056397.1 | -
SUCD1: Succinate dehydrogenase | FADH2 + Fumarate => FAD + Succinate | cytosol | 1.3.5.1 | WP_038057701.1 and WP_038057703.1 and WP_038057705.1 and WP_038057711.1 | -